A KEGG organism pathway
Organism: Drosophila virilis (Eukaryotes > Animals > Insects > Diptera)
Genes are placed on KEGG's reference pathway by orthology. The organism may not use every step.

[Reactions]
* Dolichyl phosphate D-mannose + [Protein]-L-serine => (Man)1 (Ser/Thr)1. Dolichyl phosphate D-mannose + [Protein]-L-serine <=> Dolichyl phosphate + G13027 (R07620, EC 2.4.1.109). Catalysed by dolichyl-phosphate-mannose-protein mannosyltransferase: rt (6622249), tw (6631447).
* (GalNAc)1 (GlcNAc)1 (Man)1 (Rib-ol)1 (P)2 (Ser/Thr)1 => (GalNAc)1 (GlcNAc)1 (Man)1 (Rib-ol)2 (P)3 (Ser/Thr)1. G13093 + CDP-ribitol <=> G13094 + CMP (R12295, EC 2.7.8.-). Catalysed by fukutin-related protein: 6626175.

Name of this pathway: Mannose type O-glycan biosynthesis - Drosophila virilis
KEGG pathway dvi00515
Class: Metabolism > Glycan biosynthesis and metabolism
